Gluconeogenesis in Ruminococcus champanellensis 18P13 = JCM 17042

Class: Carbohydrate biosynthesis. Proteins placed by automatic annotation (unreviewed entries).

Member: phosphoenolpyruvate carboxykinase (GTP) (EC 4.1.1.32). Genes: pckG (RUM_22700, D4LF74)
  oxaloacetate + GTP = phosphoenolpyruvate + GDP + CO2 [RHEA:10388]
Member: glucose-6-phosphate isomerase (EC 5.3.1.9). Genes: pgi (RUM_04800, D4LAR5)
  alpha-D-glucose 6-phosphate = beta-D-fructose 6-phosphate [RHEA:11816]
Member: triose-phosphate isomerase (EC 5.3.1.1). Genes: tpiA (RUM_18830, D4LE83)
  D-glyceraldehyde 3-phosphate = dihydroxyacetone phosphate [RHEA:18585]
